# Polyketide sugar unit biosynthesis - Bombiscardovia nodaiensis
KEGG pathway bnk00523
Organism: Bombiscardovia nodaiensis (Prokaryotes > Bacteria > Actinomycetota > Bombiscardovia)
Derived from the reference map by orthology, which does not show that the pathway is active here.
Only part of this genome's gene assignments is listed here.
Class: Metabolism > Metabolism of terpenoids and polyketides

[Reactions]
dTDP-glucose => dTDP-4-oxo-6-deoxy-D-glucose. dTDP-glucose <=> dTDP-4-oxo-6-deoxy-D-glucose + H2O (R06513, EC 4.2.1.46). Catalysed by dTDP-glucose 4,6-dehydratase: rmlB2 (KIM372_15210).
